# RNA processing > RNA surveillance > exosome complex > EXO9 core complex > component RRP40

Organism: Oryza alta
Source: MapMan bin assignment (PLAZA 5.0)

Genes assigned to this bin (2):
- GWHGAZTO056562
- GWHGAZTO004233

Identifier: 16.4.1.1.1
Parent bin: RNA processing > RNA surveillance > exosome complex > EXO9 core complex
